Pentose and glucuronate interconversions - Lautropia mirabilis
KEGG pathway lmir00040
Organism: Lautropia mirabilis (Prokaryotes > Bacteria > Betaproteobacteria > Lautropia)
Projected from a reference pathway through KEGG orthologs, so not all of it need apply to this organism.
Only part of this genome's gene assignments is listed here.
Class: Metabolism > Carbohydrate metabolism

Reactions:
UDP-glucose <=> UDP-glucuronate. UDP-glucose + H2O + 2 NAD+ <=> UDP-glucuronate + 2 NADH + 2 H+ (R00286, EC 1.1.1.22). Catalysed by UDPglucose 6-dehydrogenase: tuaD_2 (NCTC12852_00610), tuaD_3 (NCTC12852_01087).
D-Glucose 1-phosphate => UDP-glucose. UTP + D-Glucose 1-phosphate <=> Diphosphate + UDP-glucose (R00289, EC 2.7.7.9). Catalysed by UTP--glucose-1-phosphate uridylyltransferase: gtaB (NCTC12852_01650).
D-Ribulose 5-phosphate <=> D-Xylulose 5-phosphate (R01529, EC 5.1.3.1). Catalysed by ribulose-phosphate 3-epimerase: rpe (NCTC12852_00025).
D-Ribulose 1-phosphate <=> Glycerone phosphate + Glycolaldehyde (R12696, EC 4.1.2.17). Catalysed by L-fuculose-phosphate aldolase: NCTC12852_00785.
D-Arabitol <=> D-Xylulose. D-Arabitol + NAD+ <=> D-Xylulose + NADH + H+ (R05604, EC 1.1.1.11). Catalysed by D-arabinitol 4-dehydrogenase: mtlK (NCTC12852_00470).
